Neuroactive ligand-receptor interaction - Nomascus leucogenys (northern white-cheeked gibbon)
KEGG pathway nle04080
Organism: Nomascus leucogenys (northern white-cheeked gibbon) (Eukaryotes > Animals > Mammals > Primates)
Projected from a reference pathway through KEGG orthologs, so not all of it need apply to this organism.
Class: Environmental Information Processing > Signaling molecules and interaction

Interactions and regulation (reference wiring, genes placed by orthology):
* Acetylcholine activates CHRM1 group (CHRM1, CHRM2, CHRM3, CHRM4, CHRM5).
* L-Adrenaline/L-Noradrenaline activates ADRA1A group (ADRA1A, ADRA1B, ADRA1D, ADRA2A, ADRA2B, ADRA2C, ADRB1, ADRB2, ADRB3).
* Dopamine activates DRD1 group (DRD1, DRD2, DRD3, DRD4, DRD5).
* GHRL activates GHSR.
* KISS1 activates KISS1R.
* POMC activates MC2R group (MC2R, MC3R, MC4R, MC5R).
* F2 group (F2, PLG, CTSG, GZMA, 100591545 [PRSS1_2_3], 100591887 [PRSS1_2_3], 100592228 [PRSS1_2_3], 100592562 [PRSS1_2_3]) activates F2R group (F2R, F2RL1, F2RL2, F2RL3).
* UTS2/UTS2B activates UTS2R.
* AVP activates AVPR1A/AVPR1B/AVPR2.
* Anandamide/2-Arachidonoylglycerol activates CNR1/CNR2.
* 2-Acetyl-1-alkyl-sn-glycero-3-phosphocholine activates PTAFR.
* CALCA group (CALCA, ADM, ADM2, IAPP, 100594283 [CALC]) activates CALCR/CALCRL.
* CRH group (CRH, UCN, UCN2, UCN3, 100606857 [UCN2_3]) activates CRHR1/CRHR2.
* Calcitonin activates CALCR/CALCRL.
* SLURP1 group (SLURP1, SLURP2, LYPD6, LYPD6B, LYNX1) activates CHRNA1 group (CHRNA1, CHRNA2, CHRNA3, CHRNA4, CHRNA5, CHRNA6, CHRNA7, CHRNA9, CHRNA10, CHRNB1, CHRNB2, CHRNB3, CHRNB4, CHRND, CHRNE, CHRNG).
* N-Acetylaspartylglutamate activates GRIN1 group (GRIN1, GRIN2A, GRIN2B, GRIN2D, GRIN3A, GRIN3B, 100607001 [GRIN2C], 115838268 [GRIN2C]).
* 4-Aminobutanoate activates GABRA5 group (GABRA5, GABRA6, GABRA1, GABRA2, GABRA4, GABRA3, GABRB2, GABRB3, GABRB1, GABRD, GABRE, GABRG2, GABRG1, GABRG3, GABRP, GABRR1, GABRR3, GABRQ, 100591160 [GABRR]).
* Acetylcholine activates CHRNA1 group.
* Serotonin activates HTR1D group (HTR1D, HTR1E, HTR1B, HTR1F, HTR1A, HTR2A, HTR2C, HTR2B, HTR4, HTR5A, HTR6, HTR7, 100606372 [HTR5]).
* Histamine activates HRH1/HRH2/HRH3.
* Tyramine/Tryptamine/Octopamine activates TAAR1 group (TAAR1, TAAR5, 100607183 [TAAR], 100607869 [TAAR]).
* MLN activates MLNR.
* NMU/NMS activates NMUR1/NMUR2.
* NPFF/NPVF activates NPFFR1/NPFFR2.
* PRLH activates PRLHR.
* PMCH activates MCHR1/MCHR2.
* GNRH1/100594202 [GNRH] activates GNRHR.
* TRH activates TRHR.
* GIP activates GIPR.
* GCG activates GCGR.
* GCG activates GLP1R/GLP2R.
* ATP/UTP/ADP activates P2RX1 group (P2RX1, P2RX2, P2RX3, P2RX4, P2RX5, P2RX7, P2RX6).
* L-Glutamate activates GRIA1 group (GRIA1, GRIA2, GRIA3, GRIA4, GRIK1, GRIK2, GRIK3, GRIK4, GRIK5, GRID1, GRID2, GRIN1, GRIN2A, GRIN2B, GRIN2D, GRIN3A, GRIN3B, 100607001 [GRIN2C], 115838268 [GRIN2C]).
* L-Aspartate activates GRIA1 group.
* L-Cysteate activates GRIA1 group.
* L-Homocysteic acid activates GRIA1 group.
* APELA activates APLNR.
* AGT activates AGTR1/AGTR2.
* APLN activates APLNR.
* NPY group (NPY, PYY, PPY, 100596710 [PYY]) activates NPY1R group (NPY1R, NPY2R, NPY5R, GPR83, 100590028 [NPY4R]).
* NPB activates NPBWR1/NPBWR2.
* NPS activates NPSR1.
* FSHB/CGA activates FSHR.
* LHB/CGA activates LHCGR.
* TSHB/CGA activates TSHR.
* GPHA2/GPHB5 activates TSHR.
* Melatonin activates MTNR1A/MTNR1B/GPR50.
* 1-Acyl-sn-glycerol 3-phosphate activates LPAR4 group (LPAR4, LPAR1, LPAR2, LPAR3).
* GHRH activates GHRHR.
* PTH/PTH2 activates PTH1R/PTH2R.
* ADCYAP1 activates ADCYAP1R1.
* Glycine activates GLRA1 group (GLRA1, GLRA2, GLRA3, GLRB).
* beta-Alanine activates GLRA1 group.
* Taurine activates GLRA1 group.
* N-Arachidonyldopamine activates TRPV1.
* NMB/GRP activates NMBR/GRPR/BRS3.
* KNG1 activates BDKRB1/BDKRB2.
* C3 activates C3AR1.
* Bombesin activates NMBR/GRPR/BRS3.
* NTS activates NTSR1/NTSR2.
* POMC/PENK/PDYN activates OPRD1 group (OPRD1, OPRK1, OPRM1, OPRL1).
* Morphine activates OPRD1 group.
* Endomorphin-1/Endomorphin-2 activates OPRD1 group.
* Prostaglandin D2 activates PTGDR.
* Prostaglandin E2 activates PTGER1 group (PTGER1, PTGER2, PTGER3, PTGER4).
* Sphingosine 1-phosphate/Sphinganine 1-phosphate activates S1PR1 group (S1PR1, S1PR3, S1PR2, S1PR4, S1PR5).
* Leukotriene B4 activates LTB4R/LTB4R2.
* SCT activates SCTR.
* VIP activates VIPR1/VIPR2.
* N-Oleoyldopamine activates TRPV1.
* Anandamide activates TRPV1.
* Porphyrin activates TSPO/TSPO2.
* Palmitoylethanolamide activates TRPV1.
* C5 activates C5AR1.
* CCK activates CCKAR/CCKBR.
* Lipoxin A4 activates FPR1/FPR2/FPR3.
* OXT activates OXTR.
* SST/100591911 [CORT] activates SSTR1 group (SSTR1, SSTR2, SSTR3, SSTR4, SSTR5, 100605186 [SSTR2]).
* HCRT activates HCRTR1/HCRTR2.
* Prostaglandin F2alpha activates PTGFR.
* Prostaglandin I2 activates PTGIR.
* Thromboxane A2 activates TBXA2R.
* AGT activates MAS1.
* RLN3 group (RLN3, INSL5, 100591010 [RLN1_2], 100591680 [RLN1_2]) activates RXFP1 group (RXFP1, RXFP2, RXFP3, RXFP4).
* L-Glutamate/L-Aspartate/L-Cysteate activates GRM1 group (GRM1, GRM2, GRM3, GRM4, GRM5, GRM6, GRM7, GRM8).
* 100579700 [GH] group (100579700 [GH], 100580921 [GH], 100582356 [GH], 100585742 [GH], 115830369 [GH], 115830462 [GH]) activates GHR.
* Cortisol activates NR3C1.
* Triiodothyronine/Thyroxine activates THRA/THRB.
* EDN1/EDN2/EDN3 activates EDNRA/EDNRB.
* GAL activates GALR1/GALR2/GALR3.
* SPX activates GALR1/GALR2/GALR3.
* TAC1/TAC4 activates TACR1.
* TAC1 activates TACR2.
* TAC3 activates TACR3.
* Adenosine activates ADORA1 group (ADORA1, ADORA2A, ADORA2B, ADORA3).
* ATP/UTP/ADP activates P2RY2 group (P2RY2, P2RY1, P2RY4, P2RY6, LPAR6, P2RY10, LPAR4, GPR35, P2RY14, P2RY8, P2RY11, P2RY13).
* Leukotriene C4/Leukotriene D4/Leukotriene E4 activates CYSLTR1/CYSLTR2.
* 4-Aminobutanoate activates GABBR2/GABBR1/GPR156.
* LEP activates LEPR.
* PRL activates PRLR.
* Progesterone activates PGRMC1/PGRMC2.
* Progesterone activates PAQR9.
* Progesterone activates PGRMC1/PGRMC2.

Genes:
* 100591545: LOW QUALITY PROTEIN: trypsin-like [K01312; EC 3.4.21.4]
* 100591887: trypsin-2 isoform X2 [K01312; EC 3.4.21.4]
* 100592228: trypsin-2 isoform X1 [K01312; EC 3.4.21.4]
* 100592562: trypsin-1 isoform X3 [K01312; EC 3.4.21.4]
* F2 (100595467): prothrombin [K01313; EC 3.4.21.5]
* PLG (101177406): plasminogen [K01315; EC 3.4.21.7]
* CTSG (100591056): cathepsin G [K01319; EC 3.4.21.20]
* GZMA (100604986): granzyme A [K01352; EC 3.4.21.78]
* KNG1 (100597381): kininogen-1 isoform X2 [K03898]
* F2R (100607663): proteinase-activated receptor 1 [K03914]
* BDKRB1 (100599756): B1 bradykinin receptor [K03915]
* BDKRB2 (100599411): B2 bradykinin receptor [K03916]
* C3 (100598784): complement C3 [K03990]
* C5 (100606437): complement C5 isoform X2 [K03994]
* C3AR1 (100588722): C3a anaphylatoxin chemotactic receptor [K04009]
* C5AR1 (100589337): C5a anaphylatoxin chemotactic receptor 1 [K04010]
* CHRM1 (100586653): muscarinic acetylcholine receptor M1 [K04129]
* CHRM2 (100593190): muscarinic acetylcholine receptor M2 [K04130]
* CHRM3 (100597211): muscarinic acetylcholine receptor M3 [K04131]
* CHRM4 (115830495): muscarinic acetylcholine receptor M4 [K04132]
* CHRM5 (100600187): muscarinic acetylcholine receptor M5 [K04133]
* ADRA1A (100584192): alpha-1A adrenergic receptor isoform X1 [K04135]
* ADRA1B (100601962): alpha-1B adrenergic receptor [K04136]
* ADRA1D (100600693): alpha-1D adrenergic receptor [K04137]
* ADRA2A (100586093): alpha-2A adrenergic receptor [K04138]
* ADRA2B (100599451): alpha-2B adrenergic receptor [K04139]
* ADRA2C (100591173): alpha-2C adrenergic receptor [K04140]
* ADRB1 (100606030): beta-1 adrenergic receptor [K04141]
* ADRB2 (100589389): beta-2 adrenergic receptor [K04142]
* ADRB3 (100596541): beta-3 adrenergic receptor [K04143]
* DRD1 (100582870): D(1A) dopamine receptor [K04144]
* DRD2 (100589985): D(2) dopamine receptor isoform X1 [K04145]
* DRD3 (100594342): D(3) dopamine receptor isoform X1 [K04146]
* DRD4 (100605969): D(4) dopamine receptor [K04147]
* HRH1 (100604110): histamine H1 receptor [K04149]
* HRH2 (100583531): histamine H2 receptor isoform X3 [K04150]
* HRH3 (100604546): histamine H3 receptor isoform X1 [K04151]
* HTR1D (100580305): 5-hydroxytryptamine receptor 1D [K04153]
* HTR1E (100581883): 5-hydroxytryptamine receptor 1E [K04153]
* HTR1B (100589189): 5-hydroxytryptamine receptor 1B [K04153]
* HTR1F (100590795): 5-hydroxytryptamine receptor 1F [K04153]
* HTR1A (100595976): 5-hydroxytryptamine receptor 1A [K04153]
* HTR2A (100585054): 5-hydroxytryptamine receptor 2A isoform X1 [K04157]
* HTR2C (100600461): 5-hydroxytryptamine receptor 2C isoform X1 [K04157]
* HTR2B (105739571): 5-hydroxytryptamine receptor 2B isoform X1 [K04157]
* HTR4 (100591985): 5-hydroxytryptamine receptor 4 isoform X2 [K04160]
* HTR5A (100600678): 5-hydroxytryptamine receptor 5A [K04161]
* 100606372: 5-hydroxytryptamine receptor 5B-like [K04161]
* HTR6 (100600295): 5-hydroxytryptamine receptor 6 [K04162]
* HTR7 (100585771): 5-hydroxytryptamine receptor 7 isoform X1 [K04163]
* AGTR1 (100603931): type-1 angiotensin II receptor isoform X3 [K04166]
* AGTR2 (100605755): type-2 angiotensin II receptor [K04167]
* NMBR (100607871): neuromedin-B receptor [K04168]
* GRPR (100604418): gastrin-releasing peptide receptor [K04169]
* BRS3 (100593371): bombesin receptor subtype-3 [K04170]
* FPR1 (100597664): fMet-Leu-Phe receptor [K04172]
* FPR2 (100598007): N-formyl peptide receptor 2 [K04173]
* FPR3 (100598352): N-formyl peptide receptor 3 [K04173]
* APLNR (100607065): apelin receptor [K04174]
* CCKAR (100595241): cholecystokinin receptor type A [K04194]
* CCKBR (100595663): gastrin\/cholecystokinin type B receptor isoform X2 [K04195]
* EDNRA (100582894): endothelin-1 receptor isoform X1 [K04197]
* EDNRB (100584780): endothelin receptor type B [K04198]
* MC2R (100579327): adrenocorticotropic hormone receptor [K04200]
* MC3R (100606144): melanocortin receptor 3 [K04201]
* MC4R (100594461): melanocortin receptor 4 [K04202]
* MC5R (100607768): LOW QUALITY PROTEIN: melanocortin receptor 5 [K04203]
* NPY1R (100595787): neuropeptide Y receptor type 1 [K04204]
* NPY2R (100580555): neuropeptide Y receptor type 2 [K04205]
* 100590028: neuropeptide Y receptor type 4 [K04206]
* NPY5R (100596129): neuropeptide Y receptor type 5 [K04207]
* GPR83 (100594392): probable G-protein coupled receptor 83 [K04210]
* NTSR1 (105740665): neurotensin receptor type 1 [K04211]
* NTSR2 (100593940): LOW QUALITY PROTEIN: neurotensin receptor type 2 [K04212]
* OPRD1 (100588863): delta-type opioid receptor [K04213]
* OPRK1 (100587333): kappa-type opioid receptor isoform X1 [K04214]
* OPRM1 (100585188): mu-type opioid receptor isoform X5 [K04215]
* OPRL1 (100582688): nociceptin receptor [K04216]
* SSTR1 (100604099): somatostatin receptor type 1 [K04217]
* 100605186: somatostatin receptor type 2 [K04218]
* SSTR2 (115838369): somatostatin receptor type 2 [K04218]
* SSTR3 (100597646): somatostatin receptor type 3 [K04219]
* SSTR4 (100599799): somatostatin receptor type 4 [K04220]
* SSTR5 (100595173): somatostatin receptor type 5 [K04221]
* TACR1 (100594377): substance-P receptor [K04222]
* TACR2 (100595004): substance-K receptor [K04223]
* TACR3 (100605722): neuromedin-K receptor [K04224]
* AVPR1A (100585170): vasopressin V1a receptor [K04226]
* AVPR1B (100604248): vasopressin V1b receptor [K04227]
* AVPR2 (100595937): vasopressin V2 receptor [K04228]
* OXTR (100592090): oxytocin receptor [K04229]
* GALR1 (100591752): galanin receptor type 1 [K04230]
* GALR2 (100597407): galanin receptor type 2 [K04231]
* GALR3 (101177397): galanin receptor type 3 [K04232]
* F2RL1 (100579568): proteinase-activated receptor 2 [K04234]
* F2RL2 (100607317): proteinase-activated receptor 3 [K04235]
* F2RL3 (100597937): proteinase-activated receptor 4 [K04236]
* HCRTR1 (100587464): orexin receptor type 1 isoform X1 [K04238]
* HCRTR2 (100603910): orexin receptor type 2 isoform X1 [K04239]
* NPFFR1 (100588088): neuropeptide FF receptor 1 isoform X2 [K04240]
* UTS2R (100595936): urotensin-2 receptor [K04241]
* FSHR (100583919): follicle-stimulating hormone receptor isoform X1 [K04247]
* LHCGR (100583593): lutropin-choriogonadotropic hormone receptor [K04248]
* TSHR (100607314): thyrotropin receptor isoform X3 [K04249]
* PTGER1 (100606044): prostaglandin E2 receptor EP1 subtype [K04258]
* PTGER2 (100581272): prostaglandin E2 receptor EP2 subtype [K04259]
* PTGER3 (100593534): prostaglandin E2 receptor EP3 subtype isoform X3 [K04260]
* PTGER4 (100594164): prostaglandin E2 receptor EP4 subtype [K04261]
* PTGFR (100579684): prostaglandin F2-alpha receptor [K04262]
* PTGIR (100585113): prostacyclin receptor [K04263]
* TBXA2R (100586781): thromboxane A2 receptor [K04264]
* ADORA1 (100599470): LOW QUALITY PROTEIN: adenosine receptor A1 [K04265]
* ADORA2A (100596960): adenosine receptor A2a [K04266]
* ADORA2B (100600364): adenosine receptor A2b [K04267]
* ADORA3 (100603318): adenosine receptor A3 isoform X1 [K04268]
* P2RY2 (100585422): P2Y purinoceptor 2 [K04269]
* P2RY1 (100585436): P2Y purinoceptor 1 [K04270]
* P2RY4 (100581075): P2Y purinoceptor 4 isoform X2 [K04271]
* P2RY6 (100583533): P2Y purinoceptor 6 isoform X1 [K04272]
* LPAR6 (100588296): lysophosphatidic acid receptor 6 [K04273]
* P2RY10 (100588736): putative P2Y purinoceptor 10 isoform X2 [K04274]
* LPAR4 (100588179): lysophosphatidic acid receptor 4 [K04275]
* GPR35 (100605064): G-protein coupled receptor 35 isoform X1 [K04276]
* CNR1 (100587681): cannabinoid receptor 1 [K04277]
* CNR2 (100587183): cannabinoid receptor 2 [K04278]
* PTAFR (100590550): platelet-activating factor receptor [K04279]
* GNRHR (100589627): gonadotropin-releasing hormone receptor [K04280]
* TRHR (100584870): thyrotropin-releasing hormone receptor [K04282]
* GHSR (100607753): growth hormone secretagogue receptor type 1 [K04284]
* MTNR1A (100594737): melatonin receptor type 1A [K04285]
* MTNR1B (101179499): melatonin receptor type 1B [K04286]
* GPR50 (100588749): melatonin-related receptor [K04287]
* S1PR1 (100586896): sphingosine 1-phosphate receptor 1 [K04288]
* LPAR1 (100589911): lysophosphatidic acid receptor 1 [K04289]
* S1PR3 (100589823): sphingosine 1-phosphate receptor 3 [K04290]
* LPAR2 (100587344): lysophosphatidic acid receptor 2 isoform X1 [K04291]
* S1PR2 (100593506): sphingosine 1-phosphate receptor 2 [K04292]
* S1PR4 (115830886): sphingosine 1-phosphate receptor 4 isoform X1 [K04293]
* LPAR3 (100590490): lysophosphatidic acid receptor 3 isoform X1 [K04294]
* S1PR5 (100588788): sphingosine 1-phosphate receptor 5 [K04295]
* LTB4R (100587021): leukotriene B4 receptor 1 [K04296]
* LTB4R2 (100588688): leukotriene B4 receptor 2 [K04297]
* P2RY14 (100580776): P2Y purinoceptor 14 [K04299]
* MAS1 (100601294): proto-oncogene Mas [K04303]
* RXFP1 (100591035): relaxin receptor 1 isoform X1 [K04306]
* RXFP2 (100600717): relaxin receptor 2 isoform X1 [K04307]
* PRLHR (100590564): prolactin-releasing peptide receptor [K04314]
* MCHR1 (100593098): melanin-concentrating hormone receptor 1 [K04320]
* CYSLTR1 (100587169): cysteinyl leukotriene receptor 1 [K04322]
* CYSLTR2 (100590308): cysteinyl leukotriene receptor 2 [K04323]
* PTGDR (100582498): prostaglandin D2 receptor [K04332]
* CALCR (100584624): calcitonin receptor isoform X1 [K04576]
* CALCRL (100584527): calcitonin gene-related peptide type 1 receptor [K04577]
* CRHR1 (100602096): corticotropin-releasing factor receptor 1 isoform X1 [K04578]
* CRHR2 (100602303): corticotropin-releasing factor receptor 2 isoform X2 [K04579]
* GIPR (100597836): gastric inhibitory polypeptide receptor isoform X1 [K04580]
* GLP1R (100606604): glucagon-like peptide 1 receptor [K04581]
* GLP2R (100596232): glucagon-like peptide 2 receptor [K04582]
* GCGR (100597318): glucagon receptor [K04583]
* GHRHR (100605240): growth hormone-releasing hormone receptor isoform X1 [K04584]
* PTH1R (100583442): parathyroid hormone/parathyroid hormone-related peptide receptor isoform X1 [K04585]
* PTH2R (100592691): parathyroid hormone 2 receptor isoform X3 [K04586]
* ADCYAP1R1 (100603556): pituitary adenylate cyclase-activating polypeptide type I receptor isoform X1 [K04587]
* SCTR (100602063): secretin receptor [K04588]
* VIPR1 (100603830): vasoactive intestinal polypeptide receptor 1 isoform X1 [K04589]
* VIPR2 (100579702): vasoactive intestinal polypeptide receptor 2 isoform X1 [K04590]
* GRM1 (100592587): metabotropic glutamate receptor 1 isoform X1 [K04603]
* GRM5 (100595085): metabotropic glutamate receptor 5 isoform X2 [K04604]
* GRM2 (100599760): metabotropic glutamate receptor 2 isoform X1 [K04605]
* GRM3 (100594386): metabotropic glutamate receptor 3 isoform X1 [K04606]
* GRM4 (100589155): metabotropic glutamate receptor 4 isoform X1 [K04607]
* GRM6 (100604632): metabotropic glutamate receptor 6 [K04608]
* GRM7 (100589726): metabotropic glutamate receptor 7 isoform X1 [K04609]
* GRM8 (100583361): metabotropic glutamate receptor 8 isoform X1 [K04610]
* GABBR2 (100591607): gamma-aminobutyric acid type B receptor subunit 2 [K04615]
* GABBR1 (100594743): gamma-aminobutyric acid type B receptor subunit 1 isoform X1 [K04615]
* GPR156 (100598548): probable G-protein coupled receptor 156 isoform X1 [K04617]
* CHRNA1 (100581855): nicotinic acetylcholine receptor alpha-1 [K04803]
* CHRNA2 (100585295): nicotinic acetylcholine receptor alpha-2 [K04804]
* CHRNA3 (100581530): neuronal acetylcholine receptor subunit alpha-3 [K04805]
* CHRNA4 (100588141): neuronal acetylcholine receptor subunit alpha-4 isoform X1 [K04806]
* CHRNA5 (100595556): nicotinic acetylcholine receptor alpha-5 [K04807]
* CHRNA6 (100591999): nicotinic acetylcholine receptor alpha-6 [K04808]
* CHRNA7 (100588609): neuronal acetylcholine receptor subunit alpha-7 isoform X1 [K04809]
* CHRNA9 (100585681): neuronal acetylcholine receptor subunit alpha-9 [K04810]
* CHRNA10 (100598033): nicotinic acetylcholine receptor alpha-10 [K04811]
* CHRNB1 (100579428): nicotinic acetylcholine receptor beta-1 [K04812]
* CHRNB2 (100604733): neuronal acetylcholine receptor subunit beta-2 isoform X1 [K04813]
* CHRNB3 (100591657): nicotinic acetylcholine receptor beta-3 [K04814]
* CHRNB4 (100595897): neuronal acetylcholine receptor subunit beta-4 isoform X1 [K04815]
* CHRND (100593259): nicotinic acetylcholine receptor delta [K04816]
* CHRNE (100604735): nicotinic acetylcholine receptor epsilon [K04817]
* CHRNG (100593613): nicotinic acetylcholine receptor gamma [K04818]
* TAAR1 (100579427): trace amine-associated receptor 1 [K05051]
* 100607183: LOW QUALITY PROTEIN: trace amine-associated receptor 9 [K05051]
* TAAR5 (100607525): LOW QUALITY PROTEIN: trace amine-associated receptor 5 [K05051]
* 100607869: LOW QUALITY PROTEIN: trace amine-associated receptor 4-like [K05051]
* NMUR1 (100603929): neuromedin-U receptor 1 [K05052]
* NMUR2 (100604277): neuromedin-U receptor 2 [K05053]
* MCHR2 (100606958): melanin-concentrating hormone receptor 2 [K05054]
* LEPR (100602850): leptin receptor isoform X3 [K05062]
* GHR (100600868): growth hormone receptor [K05080]
* PRLR (100588784): prolactin receptor [K05081]
* GABRA5 (100585179): gamma-aminobutyric acid receptor subunit alpha [K05175]
* GABRA6 (100585387): gamma-aminobutyric acid receptor subunit alpha [K05175]
* GABRA1 (100586058): gamma-aminobutyric acid receptor subunit alpha [K05175]
* GABRA2 (100590918): gamma-aminobutyric acid receptor subunit alpha [K05175]
* GABRA4 (100592841): gamma-aminobutyric acid receptor subunit alpha [K05175]
* GABRA3 (100592909): gamma-aminobutyric acid receptor subunit alpha [K05175]
* GABRB2 (100583951): gamma-aminobutyric acid receptor subunit beta [K05181]
* GABRB3 (100587224): gamma-aminobutyric acid receptor subunit beta [K05181]
* GABRB1 (100592273): gamma-aminobutyric acid receptor subunit beta [K05181]
* GABRD (100585340): gamma-aminobutyric acid receptor subunit delta [K05184]
* GABRE (100591227): gamma-aminobutyric acid receptor subunit epsilon [K05185]
* GABRG2 (100587063): gamma-aminobutyric acid receptor subunit gamma [K05186]
* GABRG1 (100590582): gamma-aminobutyric acid receptor subunit gamma [K05186]
* GABRG3 (100596679): gamma-aminobutyric acid receptor subunit gamma [K05186]
* GABRP (100602999): gamma-aminobutyric acid receptor subunit pi [K05189]
* GABRR1 (100590143): gamma-aminobutyric acid receptor subunit rho [K05190]
* 100591160: gamma-aminobutyric acid receptor subunit rho [K05190]
* GABRR3 (100605532): gamma-aminobutyric acid receptor subunit rho [K05190]
* GABRQ (100593800): gamma-aminobutyric acid receptor subunit theta [K05192]
* GLRA1 (100583008): glycine receptor alpha-1 [K05193]
* GLRA2 (100596058): glycine receptor alpha-2 [K05194]
* GLRA3 (100592944): glycine receptor alpha-3 [K05195]
* GLRB (100586448): glycine receptor beta [K05196]
* GRIA1 (100604936): glutamate receptor 1 isoform X1 [K05197]
* GRIA2 (100587219): glutamate receptor 2 isoform X4 [K05198]
* GRIA3 (100596839): glutamate receptor 3 isoform X1 [K05199]
* GRIA4 (100590437): glutamate receptor 4 isoform X3 [K05200]
* GRIK1 (100596174): glutamate receptor ionotropic, kainate 1 isoform X1 [K05201]
* GRIK2 (100580676): glutamate receptor ionotropic, kainate 2 isoform X1 [K05202]
* GRIK3 (100594863): glutamate receptor ionotropic, kainate 3 [K05203]
* GRIK4 (100603223): glutamate receptor ionotropic, kainate 4 isoform X1 [K05204]
* GRIK5 (100581178): glutamate receptor ionotropic, kainate 5 isoform X1 [K05205]
* GRID1 (100581335): glutamate receptor delta-1 subunit [K05206]
* GRID2 (100599647): glutamate receptor delta-2 subunit [K05207]
* GRIN1 (100607572): glutamate receptor ionotropic, NMDA 1 isoform X1 [K05208]
* GRIN2A (100584731): glutamate receptor ionotropic, NMDA 2A isoform X1 [K05209]
* GRIN2B (100594244): glutamate receptor ionotropic, NMDA 2B [K05210]
* 100607001: glutamate receptor ionotropic, NMDA 2C [K05211]
* 115838268: glutamate receptor ionotropic, NMDA 2C [K05211]
* GRIN2D (100589972): glutamate receptor ionotropic, NMDA 2D [K05212]
* GRIN3A (100607215): glutamate receptor ionotropic, NMDA 3A [K05213]
* GRIN3B (100600108): glutamate receptor ionotropic, NMDA 3B [K05214]
* P2RX1 (100595361): P2X purinoceptor 1 [K05215]
* P2RX2 (100586671): P2X purinoceptor 2 [K05216]
* P2RX3 (100579316): P2X purinoceptor 3 [K05217]
* P2RX4 (100589361): P2X purinoceptor 4 [K05218]
* P2RX5 (100594071): P2X purinoceptor 5 [K05219]
* P2RX7 (100588362): P2X purinoceptor 7 [K05220]
* P2RX6 (100588488): P2X purinoceptor 6 [K05221]
* TRPV1 (100592384): transient receptor potential cation channel subfamily V member 1 [K05222]
* NMB (100581834): neuromedin B [K05223]
* GRP (100591635): gastrin-releasing peptide [K05224]
* APLN (101178447): apelin [K05225]
* CCK (100585870): cholecystokinin [K05226]
* EDN3 (100579456): endothelin-3 isoform X1 [K05227]
* POMC (100594270): proopiomelanocortin [K05228]
* PMCH (100594614): pro-melanin-concentrating hormone [K05229]
* NPY (100605680): neuropeptide Y [K05232]
* PYY (100586521): peptide YY [K05233]
* 100596710: peptide YY [K05233]
* PPY (101179396): pancreatic polypeptide [K05234]
* NTS (100583897): neurotensin [K05235]
* SST (100603019): somatostatin [K05237]
* 100591911: cortistatin [K05238]
* TAC1 (100580855): tachykinin 1 [K05239]
* TAC3 (100603903): tachykinin 3 [K05240]
* TAC4 (100590256): tachykinin 4 [K05241]
* AVP (100607090): vasopressin-neurophysin 2-copeptin [K05242]
* OXT (100606745): oxytocin-neurophysin 1 [K05243]
* GAL (100585772): galanin [K05244]
* HCRT (100597961): hypocretin (orexin) neuropeptide [K05246]
* NPFF (100582505): neuropeptide FF-amide peptide [K05247]
* UTS2 (100588547): urotensin 2 [K05248]
* NMU (100594953): neuromedin U [K05249]
* FSHB (100599170): follitropin subunit beta [K05250]
* TSHB (100593224): thyrotropin subunit beta [K05251]
* GNRH1 (100579184): gonadotropin-releasing hormone [K05252]
* 100594202: gonadotropin-releasing hormone [K05252]
* TRH (100592996): thyrotropin-releasing hormone [K05253]
* GHRL (100601952): ghrelin [K05254]
* CRH (100593151): corticotropin-releasing hormone [K05256]
* UCN2 (100593622): urocortin 2/3 [K05257]
* 100606857: urocortin 2/3 [K05257]
* UCN3 (115836652): urocortin 2/3 [K05257]
* GIP (100583241): gastric inhibitory polypeptide [K05258]
* GCG (100605887): glucagon [K05259]
* GHRH (100601083): growth hormone-releasing hormone [K05260]
* PTH (100603580): parathyroid hormone isoform X2 [K05261]
* ADCYAP1 (100581575): pituitary adenylate cyclase-activating polypeptide isoform X1 [K05262]
* SCT (115832061): secretin [K05263]
* VIP (100581980): vasoactive intestinal peptide [K05264]
* MLN (100586922): motilin [K05265]
* MLNR (100592454): motilin receptor [K05266]
* NPB (100602953): preproneuropeptide B [K05267]
* NPBWR1 (100586987): neuropeptides B\/W receptor type 1 [K05268]
* PRLH (115832382): prolactin-releasing peptide [K05269]
* LEP (100590604): leptin isoform X1 [K05424]
* 100579700: growth hormone [K05438]
* 100580921: growth hormone [K05438]
* 100582356: growth hormone [K05438]
* 100585742: growth hormone [K05438]
* 115830369: growth hormone [K05438]
* 115830462: growth hormone [K05438]
* PRL (100596407): prolactin [K05439]
* THRA (105737897): thyroid hormone receptor alpha [K05547]
* TSPO (100586499): translocator protein [K05770]
* TSPO2 (100591643): translocator protein 2 [K05770]
* NR3C1 (100605325): glucocorticoid receptor isoform X4 [K05771]
* DRD5 (100605841): D(1B) dopamine receptor [K05840]
* IAPP (100585727): islet amyloid polypeptide [K08039]
* THRB (100595104): thyroid hormone receptor beta isoform X2 [K08362]
* KISS1R (100597276): kiSS-1 receptor [K08374]
* NPFFR2 (100582264): LOW QUALITY PROTEIN: neuropeptide FF receptor 2 [K08375]
* NPSR1 (100605521): neuropeptide S receptor isoform X2 [K08376]
* NPBWR2 (100595811): neuropeptides B\/W receptor type 2 [K08377]
* QRFPR (100585404): pyroglutamylated RF-amide peptide receptor [K08378]
* P2RY8 (100604882): P2Y purinoceptor 8 [K08386]
* P2RY11 (105737506): P2Y purinoceptor 11 [K08387]
* P2RY13 (100581866): P2Y purinoceptor 13 [K08388]
* RXFP3 (115835379): relaxin-3 receptor 1 [K08397]
* RXFP4 (100581329): relaxin-3 receptor 2 [K08398]
* LHB (115836978): lutropin subunit beta [K08521]
* CGA (100582786): glycoprotein hormones alpha chain [K08522]
* AGT (100605443): angiotensinogen [K09821]
* 100594283: calcitonin gene-related peptide 2 [K12332]
* CALCA (100601735): calcitonin gene-related peptide 1 isoform X3 [K12332]
* ADM (100592483): ADM [K12333]
* PDYN (100593037): proenkephalin-B [K15840]
* EDN1 (100579923): endothelin-1 [K16366]
* EDN2 (100587882): endothelin-2 isoform X1 [K16367]
* PGRMC1 (100581465): membrane-associated progesterone receptor component 1 [K17278]
* PGRMC2 (100602405): membrane-associated progesterone receptor component 2 [K17278]
* PENK (100601319): proenkephalin-A isoform X1 [K18832]
* 100591010: relaxin 1/2 [K21998]
* 100591680: relaxin 1/2 [K21998]
* RLN3 (100604043): relaxin 3 [K22000]
* INSL5 (100606791): insulin-like 5 [K22001]
* KISS1 (100593139): metastasis-suppressor KiSS-1 [K23140]
* UCN (100607036): urocortin [K23142]
* PTH2 (100598820): tuberoinfundibular peptide of 39 residues [K23143]
* SLURP1 (100591511): secreted Ly-6/uPAR-related protein 1 [K23681]
* SLURP2 (115830337): secreted Ly-6/uPAR-related protein 2 [K23682]
* UTS2B (100582656): urotensin-2B [K24267]
* ADM2 (100582358): protein ADM2 [K25343]
* APELA (115835907): apelin receptor early endogenous ligand [K25355]
* LYPD6 (100590488): Ly-6/uPAR domain-containing protein 6 [K25367]
* LYPD6B (100591389): Ly-6/uPAR domain-containing protein 6B [K25368]
* LYNX1 (100592199): Ly-6/neurotoxin-like protein 1 [K25369]
* GPHA2 (100606253): glycoprotein hormone alpha-2 [K25483]
* GPHB5 (100592328): glycoprotein hormone beta-5 [K25484]
* NMS (100580107): neuromedin S [K25690]
* NPS (100592200): neuropeptide S [K25691]
* NPVF (100581729): pro-FMRFamide-related neuropeptide VF [K25692]
* SPX (100586941): spexin [K25694]
* PAQR9 (100600697): membrane progestin receptor epsilon [K26170]
* OGFR (100597078): opioid growth factor receptor [K27951]
* OGFRL1 (100604684): opioid growth factor receptor-like protein 1 isoform X1 [K27951]
